Organism: Pseudolactococcus reticulitermitis. Proteins placed by automatic annotation (unreviewed entries).

Sub-pathway: (R,R)-butane-2,3-diol from pyruvate
Step 2 of 3: acetolactate decarboxylase (EC 4.1.1.5). Genes: RsY01_1070 (A0A224X813)
  (2S)-2-acetolactate + H(+) = (R)-acetoin + CO2 [RHEA:21580]

Pathway: (R,R)-butane-2,3-diol biosynthesis (polyol metabolism) in Pseudolactococcus reticulitermitis.
